HL.SW.v1.0.G025706 targets
Humulus lupulus, PlantRegMap

Method: promoter scan with the factor's binding motif, no further support

Genes with the motif in their promoter (1000):
HL.SW.v1.0.G039250, HL.SW.v1.0.G007242, HL.SW.v1.0.G036151, HL.SW.v1.0.G017393, HL.SW.v1.0.G045096, HL.SW.v1.0.G015629, HL.SW.v1.0.G018593, HL.SW.v1.0.G035529, HL.SW.v1.0.G043790, HL.SW.v1.0.G035002, HL.SW.v1.0.G000915, HL.SW.v1.0.G018997, HL.SW.v1.0.G017353, HL.SW.v1.0.G039910, HL.SW.v1.0.G009638, HL.SW.v1.0.G018065, HL.SW.v1.0.G014193, HL.SW.v1.0.G020591, HL.SW.v1.0.G013675, HL.SW.v1.0.G029180, HL.SW.v1.0.G015137, HL.SW.v1.0.G019541, HL.SW.v1.0.G014135, HL.SW.v1.0.G039877, HL.SW.v1.0.G018795,
HL.SW.v1.0.G020651, HL.SW.v1.0.G035530, HL.SW.v1.0.G017858, HL.SW.v1.0.G000136, HL.SW.v1.0.G024027, HL.SW.v1.0.G029621, HL.SW.v1.0.G025530, HL.SW.v1.0.G042257, HL.SW.v1.0.G034995, HL.SW.v1.0.G045570, HL.SW.v1.0.G029471, HL.SW.v1.0.G015779, HL.SW.v1.0.G000822, HL.SW.v1.0.G023837, HL.SW.v1.0.G038914, HL.SW.v1.0.G000076, HL.SW.v1.0.G019528, HL.SW.v1.0.G012449, HL.SW.v1.0.G002114, HL.SW.v1.0.G030906, HL.SW.v1.0.G009731, HL.SW.v1.0.G000740, HL.SW.v1.0.G028017, HL.SW.v1.0.G045504, HL.SW.v1.0.G019710,
HL.SW.v1.0.G012031, HL.SW.v1.0.G003828, HL.SW.v1.0.G018937, HL.SW.v1.0.G035093, HL.SW.v1.0.G007669, HL.SW.v1.0.G022901, HL.SW.v1.0.G020770, HL.SW.v1.0.G003015, HL.SW.v1.0.G041719, HL.SW.v1.0.G037092, HL.SW.v1.0.G003405, HL.SW.v1.0.G018045, HL.SW.v1.0.G043922, HL.SW.v1.0.G039632, HL.SW.v1.0.G035904, HL.SW.v1.0.G003250, HL.SW.v1.0.G046422, HL.SW.v1.0.G000931, HL.SW.v1.0.G033401, HL.SW.v1.0.G040562, HL.SW.v1.0.G034299, HL.SW.v1.0.G003396, HL.SW.v1.0.G041665, HL.SW.v1.0.G015396, HL.SW.v1.0.G029301,
HL.SW.v1.0.G027801, HL.SW.v1.0.G008199, HL.SW.v1.0.G037241, HL.SW.v1.0.G005385, HL.SW.v1.0.G016637, HL.SW.v1.0.G015029, HL.SW.v1.0.G014108, HL.SW.v1.0.G034696, HL.SW.v1.0.G036449, HL.SW.v1.0.G029697, HL.SW.v1.0.G035752, HL.SW.v1.0.G018047, HL.SW.v1.0.G005303, HL.SW.v1.0.G022516, HL.SW.v1.0.G027285, HL.SW.v1.0.G040977, HL.SW.v1.0.G011808, HL.SW.v1.0.G038702, HL.SW.v1.0.G001096, HL.SW.v1.0.G020849, HL.SW.v1.0.G031841, HL.SW.v1.0.G018273, HL.SW.v1.0.G005957, HL.SW.v1.0.G034210, HL.SW.v1.0.G017357,
HL.SW.v1.0.G026024, HL.SW.v1.0.G045781, HL.SW.v1.0.G038404, HL.SW.v1.0.G037246, HL.SW.v1.0.G040863, HL.SW.v1.0.G002943, HL.SW.v1.0.G025239, HL.SW.v1.0.G018276, HL.SW.v1.0.G030481, HL.SW.v1.0.G040914, HL.SW.v1.0.G032213, HL.SW.v1.0.G034628, HL.SW.v1.0.G023581, HL.SW.v1.0.G035251, HL.SW.v1.0.G024094, HL.SW.v1.0.G044905, HL.SW.v1.0.G005545, HL.SW.v1.0.G029910, HL.SW.v1.0.G008695, HL.SW.v1.0.G017388, HL.SW.v1.0.G035526, HL.SW.v1.0.G025292, HL.SW.v1.0.G019215, HL.SW.v1.0.G013162, HL.SW.v1.0.G004433,
HL.SW.v1.0.G019542, HL.SW.v1.0.G008759, HL.SW.v1.0.G026952, HL.SW.v1.0.G002233, HL.SW.v1.0.G008081, HL.SW.v1.0.G041473, HL.SW.v1.0.G022010, HL.SW.v1.0.G028297, HL.SW.v1.0.G027365, HL.SW.v1.0.G035746, HL.SW.v1.0.G003186, HL.SW.v1.0.G018228, HL.SW.v1.0.G017920, HL.SW.v1.0.G037681, HL.SW.v1.0.G027205, HL.SW.v1.0.G030211, HL.SW.v1.0.G009150, HL.SW.v1.0.G032163, HL.SW.v1.0.G004736, HL.SW.v1.0.G013450, HL.SW.v1.0.G038362, HL.SW.v1.0.G017857, HL.SW.v1.0.G031099, HL.SW.v1.0.G006424, HL.SW.v1.0.G030621,
HL.SW.v1.0.G024977, HL.SW.v1.0.G013739, HL.SW.v1.0.G034977, HL.SW.v1.0.G045288, HL.SW.v1.0.G010125, HL.SW.v1.0.G022205, HL.SW.v1.0.G009557, HL.SW.v1.0.G006793, HL.SW.v1.0.G017461, HL.SW.v1.0.G035300, HL.SW.v1.0.G004758, HL.SW.v1.0.G007331, HL.SW.v1.0.G032384, HL.SW.v1.0.G045622, HL.SW.v1.0.G021759, HL.SW.v1.0.G011407, HL.SW.v1.0.G010648, HL.SW.v1.0.G033801, HL.SW.v1.0.G015721, HL.SW.v1.0.G008892, HL.SW.v1.0.G011558, HL.SW.v1.0.G025267, HL.SW.v1.0.G015059, HL.SW.v1.0.G032678, HL.SW.v1.0.G031317,
HL.SW.v1.0.G019257, HL.SW.v1.0.G017120, HL.SW.v1.0.G008784, HL.SW.v1.0.G015573, HL.SW.v1.0.G038666, HL.SW.v1.0.G015154, HL.SW.v1.0.G022237, HL.SW.v1.0.G012010, HL.SW.v1.0.G041569, HL.SW.v1.0.G042431, HL.SW.v1.0.G015493, HL.SW.v1.0.G032377, HL.SW.v1.0.G016192, HL.SW.v1.0.G027332, HL.SW.v1.0.G014806, HL.SW.v1.0.G046034, HL.SW.v1.0.G029733, HL.SW.v1.0.G009071, HL.SW.v1.0.G013536, HL.SW.v1.0.G017994, HL.SW.v1.0.G037595, HL.SW.v1.0.G040946, HL.SW.v1.0.G029383, HL.SW.v1.0.G007176, HL.SW.v1.0.G026298,
HL.SW.v1.0.G020915, HL.SW.v1.0.G007596, HL.SW.v1.0.G000720, HL.SW.v1.0.G005136, HL.SW.v1.0.G032314, HL.SW.v1.0.G044205, HL.SW.v1.0.G034572, HL.SW.v1.0.G030849, HL.SW.v1.0.G032799, HL.SW.v1.0.G015946, HL.SW.v1.0.G020435, HL.SW.v1.0.G023823, HL.SW.v1.0.G018140, HL.SW.v1.0.G008786, HL.SW.v1.0.G009688, HL.SW.v1.0.G039286, HL.SW.v1.0.G031928, HL.SW.v1.0.G039217, HL.SW.v1.0.G032503, HL.SW.v1.0.G015003, HL.SW.v1.0.G029692, HL.SW.v1.0.G040378, HL.SW.v1.0.G015164, HL.SW.v1.0.G041034, HL.SW.v1.0.G012970,
HL.SW.v1.0.G043831, HL.SW.v1.0.G035900, HL.SW.v1.0.G042572, HL.SW.v1.0.G023323, HL.SW.v1.0.G019153, HL.SW.v1.0.G037402, HL.SW.v1.0.G011995, HL.SW.v1.0.G045460, HL.SW.v1.0.G016157, HL.SW.v1.0.G019534, HL.SW.v1.0.G017735, HL.SW.v1.0.G017140, HL.SW.v1.0.G012217, HL.SW.v1.0.G031834, HL.SW.v1.0.G008984, HL.SW.v1.0.G019403, HL.SW.v1.0.G012938, HL.SW.v1.0.G031875, HL.SW.v1.0.G002163, HL.SW.v1.0.G011768, HL.SW.v1.0.G032997, HL.SW.v1.0.G016445, HL.SW.v1.0.G029230, HL.SW.v1.0.G030964, HL.SW.v1.0.G041990,
HL.SW.v1.0.G009399, HL.SW.v1.0.G041797, HL.SW.v1.0.G022650, HL.SW.v1.0.G012224, HL.SW.v1.0.G036567, HL.SW.v1.0.G012982, HL.SW.v1.0.G007356, HL.SW.v1.0.G024386, HL.SW.v1.0.G020147, HL.SW.v1.0.G013826, HL.SW.v1.0.G041182, HL.SW.v1.0.G042802, HL.SW.v1.0.G024191, HL.SW.v1.0.G037984, HL.SW.v1.0.G016309, HL.SW.v1.0.G046066, HL.SW.v1.0.G006336, HL.SW.v1.0.G013486, HL.SW.v1.0.G028423, HL.SW.v1.0.G018784, HL.SW.v1.0.G007190, HL.SW.v1.0.G006841, HL.SW.v1.0.G000258, HL.SW.v1.0.G045635, HL.SW.v1.0.G015788,
HL.SW.v1.0.G026107, HL.SW.v1.0.G011874, HL.SW.v1.0.G041459, HL.SW.v1.0.G018562, HL.SW.v1.0.G032162, HL.SW.v1.0.G030605, HL.SW.v1.0.G008487, HL.SW.v1.0.G009835, HL.SW.v1.0.G030348, HL.SW.v1.0.G018863, HL.SW.v1.0.G012386, HL.SW.v1.0.G023270, HL.SW.v1.0.G003244, HL.SW.v1.0.G022419, HL.SW.v1.0.G010202, HL.SW.v1.0.G046142, HL.SW.v1.0.G013645, HL.SW.v1.0.G045550, HL.SW.v1.0.G033057, HL.SW.v1.0.G012784, HL.SW.v1.0.G036361, HL.SW.v1.0.G012297, HL.SW.v1.0.G003988, HL.SW.v1.0.G046074, HL.SW.v1.0.G009719,
HL.SW.v1.0.G006043, HL.SW.v1.0.G005968, HL.SW.v1.0.G031637, HL.SW.v1.0.G005890, HL.SW.v1.0.G001972, HL.SW.v1.0.G003389, HL.SW.v1.0.G007018, HL.SW.v1.0.G010665, HL.SW.v1.0.G020339, HL.SW.v1.0.G025793, HL.SW.v1.0.G043010, HL.SW.v1.0.G033535, HL.SW.v1.0.G019381, HL.SW.v1.0.G026476, HL.SW.v1.0.G030467, HL.SW.v1.0.G031856, HL.SW.v1.0.G021683, HL.SW.v1.0.G042291, HL.SW.v1.0.G037540, HL.SW.v1.0.G004771, HL.SW.v1.0.G033879, HL.SW.v1.0.G016865, HL.SW.v1.0.G023227, HL.SW.v1.0.G015312, HL.SW.v1.0.G041026,
HL.SW.v1.0.G018272, HL.SW.v1.0.G034551, HL.SW.v1.0.G029421, HL.SW.v1.0.G035736, HL.SW.v1.0.G042090, HL.SW.v1.0.G018014, HL.SW.v1.0.G039797, HL.SW.v1.0.G026432, HL.SW.v1.0.G002187, HL.SW.v1.0.G031579, HL.SW.v1.0.G030595, HL.SW.v1.0.G003520, HL.SW.v1.0.G010445, HL.SW.v1.0.G025012, HL.SW.v1.0.G001189, HL.SW.v1.0.G031212, HL.SW.v1.0.G034359, HL.SW.v1.0.G025087, HL.SW.v1.0.G016997, HL.SW.v1.0.G028886, HL.SW.v1.0.G018442, HL.SW.v1.0.G007349, HL.SW.v1.0.G001357, HL.SW.v1.0.G022716, HL.SW.v1.0.G037108,
HL.SW.v1.0.G037515, HL.SW.v1.0.G007583, HL.SW.v1.0.G040367, HL.SW.v1.0.G025670, HL.SW.v1.0.G024548, HL.SW.v1.0.G018118, HL.SW.v1.0.G034405, HL.SW.v1.0.G016969, HL.SW.v1.0.G014711, HL.SW.v1.0.G039680, HL.SW.v1.0.G012678, HL.SW.v1.0.G003584, HL.SW.v1.0.G037084, HL.SW.v1.0.G034781, HL.SW.v1.0.G024353, HL.SW.v1.0.G001029, HL.SW.v1.0.G015628, HL.SW.v1.0.G012452, HL.SW.v1.0.G031144, HL.SW.v1.0.G034476, HL.SW.v1.0.G044650, HL.SW.v1.0.G040871, HL.SW.v1.0.G007183, HL.SW.v1.0.G030099, HL.SW.v1.0.G038535,
HL.SW.v1.0.G003746, HL.SW.v1.0.G003415, HL.SW.v1.0.G002120, HL.SW.v1.0.G007574, HL.SW.v1.0.G021885, HL.SW.v1.0.G045814, HL.SW.v1.0.G031396, HL.SW.v1.0.G045858, HL.SW.v1.0.G003931, HL.SW.v1.0.G029366, HL.SW.v1.0.G021105, HL.SW.v1.0.G023293, HL.SW.v1.0.G038294, HL.SW.v1.0.G033199, HL.SW.v1.0.G042399, HL.SW.v1.0.G038555, HL.SW.v1.0.G041796, HL.SW.v1.0.G005173, HL.SW.v1.0.G040581, HL.SW.v1.0.G027206, HL.SW.v1.0.G007156, HL.SW.v1.0.G024994, HL.SW.v1.0.G005115, HL.SW.v1.0.G021419, HL.SW.v1.0.G006191,
HL.SW.v1.0.G019373, HL.SW.v1.0.G042014, HL.SW.v1.0.G031584, HL.SW.v1.0.G038231, HL.SW.v1.0.G034163, HL.SW.v1.0.G039301, HL.SW.v1.0.G020192, HL.SW.v1.0.G000732, HL.SW.v1.0.G044645, HL.SW.v1.0.G042698, HL.SW.v1.0.G013260, HL.SW.v1.0.G011839, HL.SW.v1.0.G026836, HL.SW.v1.0.G020028, HL.SW.v1.0.G006342, HL.SW.v1.0.G021106, HL.SW.v1.0.G021130, HL.SW.v1.0.G035359, HL.SW.v1.0.G043060, HL.SW.v1.0.G021014, HL.SW.v1.0.G035326, HL.SW.v1.0.G004187, HL.SW.v1.0.G041680, HL.SW.v1.0.G022064, HL.SW.v1.0.G013453,
HL.SW.v1.0.G001828, HL.SW.v1.0.G025177, HL.SW.v1.0.G045666, HL.SW.v1.0.G015625, HL.SW.v1.0.G012548, HL.SW.v1.0.G012562, HL.SW.v1.0.G035605, HL.SW.v1.0.G010629, HL.SW.v1.0.G016974, HL.SW.v1.0.G008225, HL.SW.v1.0.G036517, HL.SW.v1.0.G016683, HL.SW.v1.0.G024739, HL.SW.v1.0.G002806, HL.SW.v1.0.G003404, HL.SW.v1.0.G032100, HL.SW.v1.0.G014417, HL.SW.v1.0.G005613, HL.SW.v1.0.G035461, HL.SW.v1.0.G007765, HL.SW.v1.0.G003158, HL.SW.v1.0.G026547, HL.SW.v1.0.G045559, HL.SW.v1.0.G043711, HL.SW.v1.0.G040637,
HL.SW.v1.0.G038640, HL.SW.v1.0.G005405, HL.SW.v1.0.G037448, HL.SW.v1.0.G005535, HL.SW.v1.0.G025266, HL.SW.v1.0.G026956, HL.SW.v1.0.G039825, HL.SW.v1.0.G014166, HL.SW.v1.0.G008896, HL.SW.v1.0.G025651, HL.SW.v1.0.G016992, HL.SW.v1.0.G024071, HL.SW.v1.0.G040184, HL.SW.v1.0.G002007, HL.SW.v1.0.G010700, HL.SW.v1.0.G004601, HL.SW.v1.0.G020423, HL.SW.v1.0.G046591, HL.SW.v1.0.G042200, HL.SW.v1.0.G046537, HL.SW.v1.0.G031194, HL.SW.v1.0.G035185, HL.SW.v1.0.G029835, HL.SW.v1.0.G021278, HL.SW.v1.0.G042084,
HL.SW.v1.0.G036914, HL.SW.v1.0.G040873, HL.SW.v1.0.G004763, HL.SW.v1.0.G013489, HL.SW.v1.0.G027536, HL.SW.v1.0.G022328, HL.SW.v1.0.G034590, HL.SW.v1.0.G032939, HL.SW.v1.0.G016527, HL.SW.v1.0.G016148, HL.SW.v1.0.G012006, HL.SW.v1.0.G025332, HL.SW.v1.0.G011471, HL.SW.v1.0.G042834, HL.SW.v1.0.G018918, HL.SW.v1.0.G031889, HL.SW.v1.0.G014941, HL.SW.v1.0.G012930, HL.SW.v1.0.G004184, HL.SW.v1.0.G036540, HL.SW.v1.0.G035667, HL.SW.v1.0.G032099, HL.SW.v1.0.G019170, HL.SW.v1.0.G002956, HL.SW.v1.0.G013130,
HL.SW.v1.0.G042357, HL.SW.v1.0.G006195, HL.SW.v1.0.G000521, HL.SW.v1.0.G002508, HL.SW.v1.0.G005332, HL.SW.v1.0.G029716, HL.SW.v1.0.G008116, HL.SW.v1.0.G019646, HL.SW.v1.0.G014408, HL.SW.v1.0.G008370, HL.SW.v1.0.G020813, HL.SW.v1.0.G010537, HL.SW.v1.0.G005946, HL.SW.v1.0.G041327, HL.SW.v1.0.G020988, HL.SW.v1.0.G029009, HL.SW.v1.0.G007453, HL.SW.v1.0.G037865, HL.SW.v1.0.G007155, HL.SW.v1.0.G031253, HL.SW.v1.0.G014776, HL.SW.v1.0.G026372, HL.SW.v1.0.G025150, HL.SW.v1.0.G046430, HL.SW.v1.0.G032192,
HL.SW.v1.0.G029794, HL.SW.v1.0.G001274, HL.SW.v1.0.G035656, HL.SW.v1.0.G017723, HL.SW.v1.0.G006319, HL.SW.v1.0.G020230, HL.SW.v1.0.G006882, HL.SW.v1.0.G012754, HL.SW.v1.0.G041546, HL.SW.v1.0.G037623, HL.SW.v1.0.G019261, HL.SW.v1.0.G009173, HL.SW.v1.0.G005959, HL.SW.v1.0.G016145, HL.SW.v1.0.G023766, HL.SW.v1.0.G019729, HL.SW.v1.0.G036205, HL.SW.v1.0.G011493, HL.SW.v1.0.G019067, HL.SW.v1.0.G039964, HL.SW.v1.0.G009013, HL.SW.v1.0.G001710, HL.SW.v1.0.G032171, HL.SW.v1.0.G005381, HL.SW.v1.0.G018945,
HL.SW.v1.0.G019779, HL.SW.v1.0.G038075, HL.SW.v1.0.G000628, HL.SW.v1.0.G018488, HL.SW.v1.0.G020389, HL.SW.v1.0.G026800, HL.SW.v1.0.G041690, HL.SW.v1.0.G034430, HL.SW.v1.0.G040538, HL.SW.v1.0.G010530, HL.SW.v1.0.G039545, HL.SW.v1.0.G019037, HL.SW.v1.0.G018122, HL.SW.v1.0.G003775, HL.SW.v1.0.G015838, HL.SW.v1.0.G015772, HL.SW.v1.0.G042700, HL.SW.v1.0.G045511, HL.SW.v1.0.G046474, HL.SW.v1.0.G008692, HL.SW.v1.0.G012795, HL.SW.v1.0.G002720, HL.SW.v1.0.G038361, HL.SW.v1.0.G021325, HL.SW.v1.0.G002197,
HL.SW.v1.0.G012785, HL.SW.v1.0.G031055, HL.SW.v1.0.G040615, HL.SW.v1.0.G029614, HL.SW.v1.0.G034845, HL.SW.v1.0.G044469, HL.SW.v1.0.G027913, HL.SW.v1.0.G044714, HL.SW.v1.0.G040199, HL.SW.v1.0.G023297, HL.SW.v1.0.G023626, HL.SW.v1.0.G007905, HL.SW.v1.0.G017087, HL.SW.v1.0.G018269, HL.SW.v1.0.G023035, HL.SW.v1.0.G024463, HL.SW.v1.0.G046658, HL.SW.v1.0.G007085, HL.SW.v1.0.G029818, HL.SW.v1.0.G033536, HL.SW.v1.0.G029640, HL.SW.v1.0.G026307, HL.SW.v1.0.G026931, HL.SW.v1.0.G013776, HL.SW.v1.0.G044739,
HL.SW.v1.0.G022085, HL.SW.v1.0.G036210, HL.SW.v1.0.G002419, HL.SW.v1.0.G008783, HL.SW.v1.0.G015253, HL.SW.v1.0.G045723, HL.SW.v1.0.G029114, HL.SW.v1.0.G001409, HL.SW.v1.0.G037370, HL.SW.v1.0.G009785, HL.SW.v1.0.G041913, HL.SW.v1.0.G024336, HL.SW.v1.0.G039427, HL.SW.v1.0.G004885, HL.SW.v1.0.G039556, HL.SW.v1.0.G036985, HL.SW.v1.0.G005315, HL.SW.v1.0.G005496, HL.SW.v1.0.G046482, HL.SW.v1.0.G022283, HL.SW.v1.0.G031738, HL.SW.v1.0.G038341, HL.SW.v1.0.G025767, HL.SW.v1.0.G023529, HL.SW.v1.0.G023831,
HL.SW.v1.0.G000372, HL.SW.v1.0.G009969, HL.SW.v1.0.G029127, HL.SW.v1.0.G043652, HL.SW.v1.0.G044890, HL.SW.v1.0.G042649, HL.SW.v1.0.G020286, HL.SW.v1.0.G015402, HL.SW.v1.0.G008716, HL.SW.v1.0.G030409, HL.SW.v1.0.G034172, HL.SW.v1.0.G008299, HL.SW.v1.0.G039865, HL.SW.v1.0.G026614, HL.SW.v1.0.G008570, HL.SW.v1.0.G036408, HL.SW.v1.0.G001595, HL.SW.v1.0.G045856, HL.SW.v1.0.G035156, HL.SW.v1.0.G002687, HL.SW.v1.0.G028918, HL.SW.v1.0.G037315, HL.SW.v1.0.G019705, HL.SW.v1.0.G017501, HL.SW.v1.0.G016140,
HL.SW.v1.0.G030868, HL.SW.v1.0.G014426, HL.SW.v1.0.G010192, HL.SW.v1.0.G039719, HL.SW.v1.0.G039969, HL.SW.v1.0.G018953, HL.SW.v1.0.G031263, HL.SW.v1.0.G038235, HL.SW.v1.0.G037794, HL.SW.v1.0.G022866, HL.SW.v1.0.G008254, HL.SW.v1.0.G024485, HL.SW.v1.0.G030410, HL.SW.v1.0.G013661, HL.SW.v1.0.G042358, HL.SW.v1.0.G008631, HL.SW.v1.0.G038093, HL.SW.v1.0.G001192, HL.SW.v1.0.G026265, HL.SW.v1.0.G010320, HL.SW.v1.0.G034552, HL.SW.v1.0.G027489, HL.SW.v1.0.G026736, HL.SW.v1.0.G044057, HL.SW.v1.0.G016545,
HL.SW.v1.0.G032670, HL.SW.v1.0.G046089, HL.SW.v1.0.G044539, HL.SW.v1.0.G021099, HL.SW.v1.0.G030358, HL.SW.v1.0.G016522, HL.SW.v1.0.G012979, HL.SW.v1.0.G012213, HL.SW.v1.0.G045878, HL.SW.v1.0.G007634, HL.SW.v1.0.G009701, HL.SW.v1.0.G014007, HL.SW.v1.0.G026693, HL.SW.v1.0.G009922, HL.SW.v1.0.G010956, HL.SW.v1.0.G013625, HL.SW.v1.0.G010128, HL.SW.v1.0.G011641, HL.SW.v1.0.G012475, HL.SW.v1.0.G016932, HL.SW.v1.0.G037931, HL.SW.v1.0.G037987, HL.SW.v1.0.G006242, HL.SW.v1.0.G027416, HL.SW.v1.0.G016922,
HL.SW.v1.0.G005454, HL.SW.v1.0.G032357, HL.SW.v1.0.G009928, HL.SW.v1.0.G004181, HL.SW.v1.0.G018378, HL.SW.v1.0.G036426, HL.SW.v1.0.G032390, HL.SW.v1.0.G008697, HL.SW.v1.0.G004953, HL.SW.v1.0.G039285, HL.SW.v1.0.G046433, HL.SW.v1.0.G009050, HL.SW.v1.0.G016300, HL.SW.v1.0.G028922, HL.SW.v1.0.G012625, HL.SW.v1.0.G009437, HL.SW.v1.0.G037053, HL.SW.v1.0.G001766, HL.SW.v1.0.G011501, HL.SW.v1.0.G036377, HL.SW.v1.0.G014050, HL.SW.v1.0.G028428, HL.SW.v1.0.G008031, HL.SW.v1.0.G041135, HL.SW.v1.0.G045935,
HL.SW.v1.0.G029004, HL.SW.v1.0.G027240, HL.SW.v1.0.G038029, HL.SW.v1.0.G043761, HL.SW.v1.0.G010177, HL.SW.v1.0.G019415, HL.SW.v1.0.G043700, HL.SW.v1.0.G001231, HL.SW.v1.0.G002165, HL.SW.v1.0.G004841, HL.SW.v1.0.G012424, HL.SW.v1.0.G015720, HL.SW.v1.0.G004884, HL.SW.v1.0.G009968, HL.SW.v1.0.G004218, HL.SW.v1.0.G016215, HL.SW.v1.0.G005139, HL.SW.v1.0.G015074, HL.SW.v1.0.G009078, HL.SW.v1.0.G045268, HL.SW.v1.0.G044565, HL.SW.v1.0.G001665, HL.SW.v1.0.G025032, HL.SW.v1.0.G004262, HL.SW.v1.0.G037678,
HL.SW.v1.0.G046072, HL.SW.v1.0.G030913, HL.SW.v1.0.G013300, HL.SW.v1.0.G046490, HL.SW.v1.0.G035990, HL.SW.v1.0.G007835, HL.SW.v1.0.G029394, HL.SW.v1.0.G020345, HL.SW.v1.0.G000592, HL.SW.v1.0.G044995, HL.SW.v1.0.G030614, HL.SW.v1.0.G035684, HL.SW.v1.0.G028148, HL.SW.v1.0.G029407, HL.SW.v1.0.G017390, HL.SW.v1.0.G034901, HL.SW.v1.0.G017293, HL.SW.v1.0.G013139, HL.SW.v1.0.G017580, HL.SW.v1.0.G011317, HL.SW.v1.0.G026941, HL.SW.v1.0.G015000, HL.SW.v1.0.G004432, HL.SW.v1.0.G006268, HL.SW.v1.0.G019102,
HL.SW.v1.0.G036837, HL.SW.v1.0.G036122, HL.SW.v1.0.G000509, HL.SW.v1.0.G006474, HL.SW.v1.0.G024329, HL.SW.v1.0.G040260, HL.SW.v1.0.G003471, HL.SW.v1.0.G008316, HL.SW.v1.0.G036152, HL.SW.v1.0.G039633, HL.SW.v1.0.G043749, HL.SW.v1.0.G045880, HL.SW.v1.0.G025754, HL.SW.v1.0.G002394, HL.SW.v1.0.G016299, HL.SW.v1.0.G013256, HL.SW.v1.0.G011758, HL.SW.v1.0.G015189, HL.SW.v1.0.G022854, HL.SW.v1.0.G024728, HL.SW.v1.0.G010551, HL.SW.v1.0.G020980, HL.SW.v1.0.G034567, HL.SW.v1.0.G014622, HL.SW.v1.0.G011720,
HL.SW.v1.0.G032221, HL.SW.v1.0.G029419, HL.SW.v1.0.G036616, HL.SW.v1.0.G031925, HL.SW.v1.0.G031939, HL.SW.v1.0.G039767, HL.SW.v1.0.G011906, HL.SW.v1.0.G009622, HL.SW.v1.0.G018284, HL.SW.v1.0.G014094, HL.SW.v1.0.G000413, HL.SW.v1.0.G029916, HL.SW.v1.0.G030294, HL.SW.v1.0.G044486, HL.SW.v1.0.G043595, HL.SW.v1.0.G030133, HL.SW.v1.0.G022633, HL.SW.v1.0.G021428, HL.SW.v1.0.G031042, HL.SW.v1.0.G042633, HL.SW.v1.0.G032623, HL.SW.v1.0.G002009, HL.SW.v1.0.G008737, HL.SW.v1.0.G011506, HL.SW.v1.0.G004457,
HL.SW.v1.0.G036828, HL.SW.v1.0.G009603, HL.SW.v1.0.G002645, HL.SW.v1.0.G018526, HL.SW.v1.0.G027754, HL.SW.v1.0.G002065, HL.SW.v1.0.G014491, HL.SW.v1.0.G032982, HL.SW.v1.0.G015235, HL.SW.v1.0.G044123, HL.SW.v1.0.G045324, HL.SW.v1.0.G036506, HL.SW.v1.0.G005666, HL.SW.v1.0.G020035, HL.SW.v1.0.G036716, HL.SW.v1.0.G000802, HL.SW.v1.0.G017170, HL.SW.v1.0.G042823, HL.SW.v1.0.G000726, HL.SW.v1.0.G025689, HL.SW.v1.0.G013949, HL.SW.v1.0.G041025, HL.SW.v1.0.G005002, HL.SW.v1.0.G007554, HL.SW.v1.0.G035933,
HL.SW.v1.0.G032359, HL.SW.v1.0.G007638, HL.SW.v1.0.G043806, HL.SW.v1.0.G037432, HL.SW.v1.0.G017207, HL.SW.v1.0.G014163, HL.SW.v1.0.G008112, HL.SW.v1.0.G046393, HL.SW.v1.0.G025918, HL.SW.v1.0.G046087, HL.SW.v1.0.G027435, HL.SW.v1.0.G002113, HL.SW.v1.0.G011721, HL.SW.v1.0.G023988, HL.SW.v1.0.G038684, HL.SW.v1.0.G039232, HL.SW.v1.0.G029067, HL.SW.v1.0.G031225, HL.SW.v1.0.G028542, HL.SW.v1.0.G017923, HL.SW.v1.0.G009065, HL.SW.v1.0.G005176, HL.SW.v1.0.G024516, HL.SW.v1.0.G042293, HL.SW.v1.0.G020428,
HL.SW.v1.0.G012739, HL.SW.v1.0.G029700, HL.SW.v1.0.G033128, HL.SW.v1.0.G026835, HL.SW.v1.0.G005090, HL.SW.v1.0.G017109, HL.SW.v1.0.G002063, HL.SW.v1.0.G036454, HL.SW.v1.0.G029912, HL.SW.v1.0.G001380, HL.SW.v1.0.G012732, HL.SW.v1.0.G030593, HL.SW.v1.0.G014139, HL.SW.v1.0.G001902, HL.SW.v1.0.G000571, HL.SW.v1.0.G014209, HL.SW.v1.0.G037308, HL.SW.v1.0.G046019, HL.SW.v1.0.G042307, HL.SW.v1.0.G004987, HL.SW.v1.0.G002545, HL.SW.v1.0.G039216, HL.SW.v1.0.G044680, HL.SW.v1.0.G013763, HL.SW.v1.0.G037154,
HL.SW.v1.0.G039656, HL.SW.v1.0.G006318, HL.SW.v1.0.G008372, HL.SW.v1.0.G040916, HL.SW.v1.0.G041366, HL.SW.v1.0.G009301, HL.SW.v1.0.G034317, HL.SW.v1.0.G005241, HL.SW.v1.0.G013603, HL.SW.v1.0.G001659, HL.SW.v1.0.G028257, HL.SW.v1.0.G012281, HL.SW.v1.0.G026587, HL.SW.v1.0.G007285, HL.SW.v1.0.G008650, HL.SW.v1.0.G045841, HL.SW.v1.0.G004894, HL.SW.v1.0.G034006, HL.SW.v1.0.G035841, HL.SW.v1.0.G001525, HL.SW.v1.0.G028997, HL.SW.v1.0.G041518, HL.SW.v1.0.G017283, HL.SW.v1.0.G031996, HL.SW.v1.0.G038489,
HL.SW.v1.0.G024198, HL.SW.v1.0.G009814, HL.SW.v1.0.G000454, HL.SW.v1.0.G040189, HL.SW.v1.0.G009921, HL.SW.v1.0.G003063, HL.SW.v1.0.G012755, HL.SW.v1.0.G026530, HL.SW.v1.0.G025263, HL.SW.v1.0.G046526, HL.SW.v1.0.G015585, HL.SW.v1.0.G036376, HL.SW.v1.0.G021353, HL.SW.v1.0.G006647, HL.SW.v1.0.G020110, HL.SW.v1.0.G034016, HL.SW.v1.0.G007674, HL.SW.v1.0.G003608, HL.SW.v1.0.G041299, HL.SW.v1.0.G036542, HL.SW.v1.0.G010568, HL.SW.v1.0.G014825, HL.SW.v1.0.G018897, HL.SW.v1.0.G018073, HL.SW.v1.0.G000800,
HL.SW.v1.0.G019742, HL.SW.v1.0.G045255, HL.SW.v1.0.G006026, HL.SW.v1.0.G034004, HL.SW.v1.0.G034128, HL.SW.v1.0.G001344, HL.SW.v1.0.G020752, HL.SW.v1.0.G002604, HL.SW.v1.0.G034994, HL.SW.v1.0.G039880, HL.SW.v1.0.G010952, HL.SW.v1.0.G012676, HL.SW.v1.0.G013337, HL.SW.v1.0.G043513, HL.SW.v1.0.G016630, HL.SW.v1.0.G040064, HL.SW.v1.0.G027456, HL.SW.v1.0.G026918, HL.SW.v1.0.G028692, HL.SW.v1.0.G042585, HL.SW.v1.0.G025483, HL.SW.v1.0.G016335, HL.SW.v1.0.G007589, HL.SW.v1.0.G032247, HL.SW.v1.0.G024147,
HL.SW.v1.0.G011774, HL.SW.v1.0.G007298, HL.SW.v1.0.G005444, HL.SW.v1.0.G006448, HL.SW.v1.0.G025761, HL.SW.v1.0.G007388, HL.SW.v1.0.G036304, HL.SW.v1.0.G045031, HL.SW.v1.0.G013192, HL.SW.v1.0.G005366, HL.SW.v1.0.G013076, HL.SW.v1.0.G024253, HL.SW.v1.0.G040005, HL.SW.v1.0.G030231, HL.SW.v1.0.G002162, HL.SW.v1.0.G029012, HL.SW.v1.0.G004285, HL.SW.v1.0.G024432, HL.SW.v1.0.G007958, HL.SW.v1.0.G026230, HL.SW.v1.0.G007837, HL.SW.v1.0.G039577, HL.SW.v1.0.G001004, HL.SW.v1.0.G010018, HL.SW.v1.0.G031126
